Pyrimidine biosynthesis in Sarcina JB2

Genome GCF_015708635.1 (Clostridia); 9 of 10 orthologous groups present.

- PyrB, Asparta (COG0540; Hte carbamoyltransferase, catalytic subunit): HH195_RS04020 (WP_055257822.1, 307 aa)
- AllB, Dihydroorotase (COG0044; EC 3.5.2.3): HH195_RS04025 (WP_196371670.1, 399 aa)
- PyrD, Dihydroorotate dehydrogenase (COG0167; EC 1.3.5.2): HH195_RS04040 (WP_196371673.1, 299 aa)
- PyrE, Orotate phosphoribosyltransferase (COG0461; EC 2.4.2.10): HH195_RS04045 (WP_058993215.1, 189 aa)
- PyrF, Orotidine-5'-phosphate decarboxylase (COG0284; EC 4.1.1.23): HH195_RS04030 (WP_196371671.1, 289 aa)
- Adk, Adenylate kinase (COG0563; EC 2.7.4.3): HH195_RS09650 (WP_055259965.1, 213 aa)
- PyrH, Uridylate kinase (COG0528; EC 2.7.4.22): HH195_RS06785 (WP_058991940.1, 237 aa)
- Ndk, Nucleoside diphosphate kinase (COG0105; EC 2.7.4.6): HH195_RS03855 (WP_055257884.1, 134 aa)
- PyrG, CTP synthase (UTP-ammonia lyase) (COG0504; EC 6.3.4.2): HH195_RS08950 (WP_196370891.1, 534 aa)
Not found in this genome: PyrC (COG0418)
